Organism: Paramicrobacterium agarici. Proteins placed by automatic annotation (unreviewed entries).

Sub-pathway: acetyl-CoA from acetate
Step 1 of 2: acetate kinase (EC 2.7.2.1). Genes: ackA (ATJ78_1518, A0A2A9DVF8)
  acetate + ATP = acetyl phosphate + ADP [RHEA:11352]
Step 2 of 2: phosphate acetyltransferase (EC 2.3.1.8). Genes: ATJ78_1517 (A0A2A9DX54)
  acetyl-CoA + phosphate = acetyl phosphate + CoA [RHEA:19521]

Pathway: acetyl-CoA biosynthesis (metabolic intermediate biosynthesis) in Paramicrobacterium agarici.
